Organism: Arsenicicoccus cauae. Proteins placed by automatic annotation (unreviewed entries).

Sub-pathway: NH(3) and pyruvate from L-alanine
Step 1 of 1: alanine dehydrogenase (EC 1.4.1.1). Genes: ald (GGG17_06325, A0A6I3INM1)
  L-alanine + NAD(+) + H2O = pyruvate + NH4(+) + NADH + H(+) [RHEA:18405]

Pathway: L-alanine degradation via dehydrogenase pathway (amino-acid degradation) in Arsenicicoccus cauae.
